L-histidine biosynthesis in Streptomyces griseoruber

Class: Amino-acid biosynthesis. Proteins placed by automatic annotation (unreviewed entries).

Sub-pathway: L-histidine from 5-phospho-alpha-D-ribose 1-diphosphate
Step 1 of 9: ATP phosphoribosyltransferase (EC 2.4.2.17). Genes: hisG (AQJ64_36220, A0A101SMC9)
  1-(5-phospho-beta-D-ribosyl)-ATP + diphosphate = 5-phospho-alpha-D-ribose 1-diphosphate + ATP [RHEA:18473]
Step 2 of 9: phosphoribosyl-ATP diphosphatase (EC 3.6.1.31). Genes: hisE (AQJ64_36215, A0A101SN02)
  1-(5-phospho-beta-D-ribosyl)-ATP + H2O = 1-(5-phospho-beta-D-ribosyl)-5'-AMP + diphosphate + H(+) [RHEA:22828]
Step 3 of 9: phosphoribosyl-AMP cyclohydrolase (EC 3.5.4.19); phosphoribosyl-ATP diphosphatase (EC 3.6.1.31). Genes: hisI (AQJ64_05975, A0A117RF47)
  1-(5-phospho-beta-D-ribosyl)-5'-AMP + H2O = 1-(5-phospho-beta-D-ribosyl)-5-[(5-phospho-beta-D-ribosylamino)methylideneamino]imidazole-4-carboxamide [RHEA:20049]
  1-(5-phospho-beta-D-ribosyl)-ATP + H2O = 1-(5-phospho-beta-D-ribosyl)-5'-AMP + diphosphate + H(+) [RHEA:22828]
Step 4 of 9: 1-(5-phosphoribosyl)-5-[(5-phosphoribosylamino)methylideneamino]imidazole-4-carboxamide isomerase (EC 5.3.1.16); phosphoribosylanthranilate isomerase (EC 5.3.1.24). Genes: priA (AQJ64_06010, A0A124I4H8)
  1-(5-phospho-beta-D-ribosyl)-5-[(5-phospho-beta-D-ribosylamino)methylideneamino]imidazole-4-carboxamide = 5-[(5-phospho-1-deoxy-D-ribulos-1-ylimino)methylamino]-1-(5-phospho-beta-D-ribosyl)imidazole-4-carboxamide [RHEA:15469]
  N-(5-phospho-beta-D-ribosyl)anthranilate = 1-(2-carboxyphenylamino)-1-deoxy-D-ribulose 5-phosphate [RHEA:21540]
Step 5 of 9: imidazole glycerol-phosphate synthase (EC 4.3.2.10). Genes: hisF (AQJ64_06000, A0A124I4G7)
  5-[(5-phospho-1-deoxy-D-ribulos-1-ylimino)methylamino]-1-(5-phospho-beta-D-ribosyl)imidazole-4-carboxamide + L-glutamine = D-erythro-1-(imidazol-4-yl)glycerol 3-phosphate + 5-amino-1-(5-phospho-beta-D-ribosyl)imidazole-4-carboxamide + L-glutamate + H(+) [RHEA:24793]
Step 5 of 9: imidazole glycerol-phosphate synthase (EC 4.3.2.10); glutaminase (EC 3.5.1.2). Genes: hisH (AQJ64_06015, A0A101T6Y7)
  5-[(5-phospho-1-deoxy-D-ribulos-1-ylimino)methylamino]-1-(5-phospho-beta-D-ribosyl)imidazole-4-carboxamide + L-glutamine = D-erythro-1-(imidazol-4-yl)glycerol 3-phosphate + 5-amino-1-(5-phospho-beta-D-ribosyl)imidazole-4-carboxamide + L-glutamate + H(+) [RHEA:24793]
  L-glutamine + H2O = L-glutamate + NH4(+) [RHEA:15889]
Step 6 of 9: imidazoleglycerol-phosphate dehydratase (EC 4.2.1.19). Genes: hisB (AQJ64_06025, A0A101T719)
  D-erythro-1-(imidazol-4-yl)glycerol 3-phosphate = 3-(imidazol-4-yl)-2-oxopropyl phosphate + H2O [RHEA:11040]
Step 7 of 9: histidinol-phosphate transaminase (EC 2.6.1.9). Genes: hisC (AQJ64_06030, A0A101T6P1)
  L-histidinol phosphate + 2-oxoglutarate = 3-(imidazol-4-yl)-2-oxopropyl phosphate + L-glutamate [RHEA:23744]
Step 8 of 9: histidinol-phosphatase (EC 3.1.3.15). Genes: AQJ64_12910 (A0A117RDP4)
  L-histidinol phosphate + H2O = L-histidinol + phosphate [RHEA:14465]
Step 9 of 9: histidinol dehydrogenase (EC 1.1.1.23). Genes: hisD (AQJ64_06035, A0A101T707)
  L-histidinol + 2 NAD(+) + H2O = L-histidine + 2 NADH + 3 H(+) [RHEA:20641]
